Organism: Mus musculus (translated from human by orthology)

Regulation collected from pathway and interaction resources:
1. Pax6 (Paired box protein Pax-6) activates [this gene product] [SPIKE; PMID 20027618]
2. Tp53 (Cellular tumor antigen p53) activates [this gene product] [SPIKE, Wang; PMID 18431400]
3. Signalling regulators without a cited paper, each activates [this gene product]: Ctnnb1, Med12, Tcf7l2 [Wang]
4. Signalling regulators without a cited paper, each inhibits [this gene product]: Hdac2, Max, Myc, Pth [Wang]
5. Msx2 (Homeobox protein MSX-2) represses transcription of [this gene product] [ExTRI, GEREDB, NTNU.Curated, Pavlidis2021; PMID 15841209, 18487199, 25545010]
6. Myc (Myc proto-oncogene protein) represses transcription of [this gene product] [ExTRI, SIGNOR, TRRUST, DoRothEA confidence D; PMID 17485441, 17964517, 20697356]
7. Ascl1 (Achaete-scute homolog 1) represses transcription of [this gene product] [Pavlidis2021, SIGNOR, TRRUST, DoRothEA confidence D; PMID 19744316, 23707066]
8. Ctnnb1 (Catenin beta-1) induces transcription of [this gene product] [ORegAnno, TFactS; PMID 15592430, 15592505]
9. Gata6 (Transcription factor GATA-6) induces transcription of [this gene product] [ExTRI, TRRUST, DoRothEA confidence D; PMID 17068183, 21811562]
10. Msx1 (Homeobox protein MSX-1) represses transcription of [this gene product] [ExTRI, NTNU.Curated, Pavlidis2021, TRRUST, DoRothEA confidence D; PMID 22455953, 25545010]
11. Tcf7l2 induces transcription of [this gene product] [ReMap, TFactS, DoRothEA confidence A; PMID 15592430, 15592505]
12. Tp53 (Cellular tumor antigen p53) induces transcription of [this gene product] [DoRothEA-reviews, ExTRI, GEREDB, RegNetwork, TFactS, TRED, TRRUST, DoRothEA confidence A; PMID 10777218, 15229249]
13. Twist1 (Twist-related protein 1) induces transcription of [this gene product] [ExTRI, NTNU.Curated, TRRUST, DoRothEA confidence D; PMID 18453541, 23028063]
14. Ar (Androgen receptor) regulates transcription of [this gene product] [HTRIdb; PMID 20610535]
15. Atf4 (Cyclic AMP-dependent transcription factor ATF-4) induces transcription of [this gene product] [ExTRI, NTNU.Curated; PMID 21683813]
16. Foxo1 (Forkhead box protein O1) induces transcription of [this gene product] [TFactS; PMID 16100571]
17. Foxo3 (Forkhead box protein O3) induces transcription of [this gene product] [TFactS; PMID 16100571]
18. Klf9 induces transcription of [this gene product] [ExTRI, NTNU.Curated; PMID 22259059]
19. Lef1 (Lymphoid enhancer-binding factor 1) induces transcription of [this gene product] [Pavlidis2021; PMID 25545010]
20. Mesp1 (Mesoderm posterior protein 1) induces transcription of [this gene product] [ExTRI, GOA; PMID 18297060]
21. Msc (Musculin) induces transcription of [this gene product] [TRRUST, DoRothEA confidence D; PMID 19148141]
22. Mycn (N-myc proto-oncogene protein) represses transcription of [this gene product] [ExTRI, GEREDB, NTNU.Curated; PMID 17643814]
23. Nanog (Homeobox protein NANOG) induces transcription of [this gene product] [ExTRI, NTNU.Curated, TRRUST, DoRothEA confidence D; PMID 19148141]
24. Nfatc4 (Nuclear factor of activated T-cells, cytoplasmic 4) represses transcription of [this gene product] [GOA; PMID 21880741]
25. Pgr (Progesterone receptor) induces transcription of [this gene product] [ExTRI, NTNU.Curated; PMID 22259059]
26. Pou5f1 (POU domain, class 5, transcription factor 1) represses transcription of [this gene product] [ExTRI, NTNU.Curated, SIGNOR, TRRUST, DoRothEA confidence D; PMID 17068183]
27. Sox2 induces transcription of [this gene product] [ExTRI, NTNU.Curated, TRRUST, DoRothEA confidence D; PMID 22015605]
28. Twist2 induces transcription of [this gene product] [ARACNe-GTEx, TRRUST, DoRothEA confidence D; PMID 18453541]
29. Binding partners, no direction known: Mdfi [HPRD, IntAct, SPIKE; PMID 16189514, 19060904, 31515488, 16713569]; Smad9 [HPRD, SPIKE; PMID 15231748, 16189514]

Target: Dkk1
Identifier: O54908
Protein name: Dickkopf-related protein 1